A KEGG organism pathway
Organism: Oceanispirochaeta crateris (Prokaryotes > Bacteria > Spirochaetota > Oceanispirochaeta)
Projected from a reference pathway through KEGG orthologs, so not all of it need apply to this organism.

[Reactions]
  D-Glucuronate <=> L-Gulonate. L-Gulonate + NADP+ <=> D-Glucuronate + NADPH + H+ (R01481, EC 1.1.1.2). Catalysed by alcohol dehydrogenase (NADP+): EXM22_01250.
  D-Xylulose <=> D-Xylulose 5-phosphate. ATP + D-Xylulose <=> ADP + D-Xylulose 5-phosphate (R01639, EC 2.7.1.17). Catalysed by xylulokinase: EXM22_11490, EXM22_18105.
  D-Glucose 1-phosphate => UDP-glucose. UTP + D-Glucose 1-phosphate <=> Diphosphate + UDP-glucose (R00289, EC 2.7.7.9). Catalysed by UTP--glucose-1-phosphate uridylyltransferase: galU (EXM22_02755).
  D-Glucuronate <=> D-Fructuronate (R01482, EC 5.3.1.12). Catalysed by glucuronate isomerase: uxaC (EXM22_01745).
  D-Galacturonate <=> D-Tagaturonate (R01983, EC 5.3.1.12). Catalysed by glucuronate isomerase: uxaC.
  D-Altronate => 2-Dehydro-3-deoxy-D-gluconate. D-Altronate <=> 2-Dehydro-3-deoxy-D-gluconate + H2O (R01540, EC 4.2.1.7). Catalysed by altronate hydrolase: EXM22_01740.
  D-Xylose <=> D-Xylulose (R01432, EC 5.3.1.5). Catalysed by xylose isomerase: EXM22_09155, xylA (EXM22_15805).
  D-Ribulose 5-phosphate <=> D-Xylulose 5-phosphate (R01529, EC 5.1.3.1). Catalysed by ribulose-phosphate 3-epimerase: rpe (EXM22_06105).
  D-Arabinose <=> D-Ribulose (R01577, EC 5.3.1.3). Catalysed by L-fucose/D-arabinose isomerase: EXM22_17670.

This pathway is Pentose and glucuronate interconversions - Oceanispirochaeta crateris.
KEGG pathway ock00040
Class: Metabolism > Carbohydrate metabolism
